Tetrahydrofolate biosynthesis in Spirosoma pollinicola

Class: Cofactor biosynthesis. Proteins placed by automatic annotation (unreviewed entries).

Sub-pathway: 2-amino-4-hydroxy-6-hydroxymethyl-7,8-dihydropteridine diphosphate from 7,8-dihydroneopterin triphosphate
Step 3 of 4: dihydroneopterin aldolase (EC 4.1.2.25). Genes: folB (CWM47_15990, A0A2K8YZY9)
  7,8-dihydroneopterin = 6-hydroxymethyl-7,8-dihydropterin + glycolaldehyde [RHEA:10540]

Sub-pathway: 5,6,7,8-tetrahydrofolate from 7,8-dihydrofolate
Step 1 of 1: dihydrofolate reductase (EC 1.5.1.3). Genes: CWM47_30065 (A0A2K8Z746)
  (6S)-5,6,7,8-tetrahydrofolate + NADP(+) = 7,8-dihydrofolate + NADPH + H(+) [RHEA:15009]

Not placed at a step:
Other members. Genes: folK (CWM47_05230, A0A2K8YUG5)
